Molybdopterin biosynthesis in Myxacorys almedinensis A

Class: Cofactor biosynthesis. Proteins placed by automatic annotation (unreviewed entries).

Member: molybdopterin molybdotransferase (EC 2.10.1.1). Genes: GS601_04375 (A0A8J8CHD7)
  adenylyl-molybdopterin + molybdate = Mo-molybdopterin + AMP + H(+) [RHEA:35047]
Member: GTP 3',8-cyclase (EC 4.1.99.22). Genes: moaA (GS601_08195, A0A8J8CL27)
  GTP + AH2 + S-adenosyl-L-methionine = (8S)-3',8-cyclo-7,8-dihydroguanosine 5'-triphosphate + 5'-deoxyadenosine + L-methionine + A + H(+) [RHEA:49576]
Member: cyclic pyranopterin monophosphate synthase (EC 4.6.1.17). Genes: moaC (GS601_21205, A0A8J8CNP1)
  (8S)-3',8-cyclo-7,8-dihydroguanosine 5'-triphosphate = cyclic pyranopterin phosphate + diphosphate [RHEA:49580]
Other members. Genes: GS601_12645 (A0A8J7Z118), GS601_15965 (A0A8J8CNT6)
